One subsystem of EMBL GEMs Glutamicibacter mysorens NBRC 103060, a genome-scale metabolic model of Glutamicibacter mysorens NBRC 103060: 3 reactions and 7 genes.
The model file names no subsystems; reactions are grouped by the subsystem or pathway that their identifiers have in BiGG, VMH, KEGG or MetaCyc, so a group may be only a fragment of its pathway.

1. Acyl-CoA dehydrogenase (butanoyl-CoA), EC 1.3.99.2
   Crotonoyl-CoA + H+ + NADH -> Butanoyl-CoA + NAD+  (cytosol)
   Genes: WP_038989689.1 or WP_066141739.1 or WP_066143668.1 or WP_083515650.1

2. Acyl-CoA dehydrogenase (hexanoyl-CoA), EC 1.3.1.44
   H+ + Trans-Hex-2-enoyl-CoA + NADH -> Hexanoyl-CoA (n-C6:0CoA) + NAD+  (cytosol)
   Genes: WP_038989689.1 or WP_066141739.1 or WP_083515650.1

3. Fatty acid  CoA ligase  tetradecanoate
   ATP + CoA + Tetradecanoate (n-C14:0) -> AMP + Diphosphate + Tetradecanoyl-CoA (n-C14:0CoA)  (cytosol)
   Genes: WP_066141768.1 or WP_066141939.1 or WP_066143169.1

Subsystem: Fatty Acid Degradation